Organism: Rouxiella chamberiensis DSM 28324, genome GCF_026967475.1 (Gammaproteobacteria); 35 of 67 orthologous groups of one pathway present.

- DusA, tRNA-dihydrouridine synthase (COG0042; EC 1.3.1.91): O1V66_RS11820 (WP_045046255.1, 310 aa)
  (1) 5,6-dihydrouridine(20) in tRNA + NADP(+) = uridine(20) in tRNA + NADPH + H(+). (2) 5,6-dihydrouridine(20) in tRNA + NAD(+) = uridine(20) in tRNA + NADH + H(+)
- MiaA, tRNA A37 N6-isopentenylltransferase MiaA (COG0324; EC 2.5.1.75): O1V66_RS19370 (WP_045048977.1, 313 aa)
  adenosine(37) in tRNA + dimethylallyl diphosphate = N(6)-dimethylallyladenosine(37) in tRNA + diphosphate
- MiaB, tRNA A37 methylthiotransferase MiaB (COG0621; EC 2.8.4.3): O1V66_RS12355 (WP_269127579.1, 491 aa)
  N(6)-dimethylallyladenosine(37) in tRNA + (sulfur carrier)-SH + AH2 + 2 S-adenosyl-L-methionine = 2-methylsulfanyl-N(6)-dimethylallyladenosine(37) in tRNA + (sulfur carrier)-H + 5'-deoxyadenosine + L-methionine + A + S-adenosyl-L-homocysteine + 2 H(+)
- TsaB, tRNA A37 threonylcarbamoyladenosine modification protein TsaB (COG1214): O1V66_RS04625 (WP_045046966.1, 238 aa)
- TsaC, tRNA A37 threonylcarbamoyladenosine synthetase subunit TsaC/SUA5/YrdC (COG0009; EC 2.7.7.87): O1V66_RS07210 (WP_045047830.1, 259 aa), O1V66_RS09295 (WP_045046675.1, 206 aa)
  L-threonine + hydrogencarbonate + ATP = L-threonylcarbamoyladenylate + diphosphate + H2O
- TsaD, tRNA A37 threonylcarbamoyltransferase TsaD (COG0533; EC 2.3.1.234): O1V66_RS20210 (WP_045049113.1, 337 aa)
  L-threonylcarbamoyladenylate + adenosine(37) in tRNA = N(6)-L-threonylcarbamoyladenosine(37) in tRNA + AMP + H(+)
- TsaE, tRNA A37 threonylcarbamoyladenosine biosynthesis protein TsaE (COG0802): O1V66_RS19355 (WP_045048974.1, 155 aa)
- TcdA, tRNA A37 threonylcarbamoyladenosine dehydratase (COG1179): O1V66_RS21435 (WP_045049478.1, 285 aa)
- TrmB, tRNA G46 N7-methylase TrmB (COG0220; EC 2.1.1.33): O1V66_RS20645 (WP_045049186.1, 239 aa)
  guanosine(46) in tRNA + S-adenosyl-L-methionine = N(7)-methylguanosine(46) in tRNA + S-adenosyl-L-homocysteine
- TrmD, tRNA G37 N-methylase TrmD (COG0336; EC 2.1.1.228): O1V66_RS13795 (WP_045048585.1, 247 aa)
  guanosine(37) in tRNA + S-adenosyl-L-methionine = N(1)-methylguanosine(37) in tRNA + S-adenosyl-L-homocysteine + H(+)
- MnmA, tRNA U34 2-thiouridine synthase MnmA/TrmU, contains the PP-loop ATPase domain (COG0482; EC 2.8.1.13): O1V66_RS10350 (WP_045046496.1, 369 aa)
  S-sulfanyl-L-cysteinyl-[protein] + uridine(34) in tRNA + AH2 + ATP = 2-thiouridine(34) in tRNA + L-cysteinyl-[protein] + A + AMP + diphosphate + H(+)
- MnmE, tRNA U34 5-carboxymethylaminomethyl modifying GTPase MnmE/TrmE (COG0486): O1V66_RS17355 (WP_045048873.1, 454 aa)
- PcnB, tRNA nucleotidyltransferase/poly(A) polymerase (COG0617; EC 2.7.7.72): O1V66_RS14145 (WP_045048613.1, 440 aa)
  a tRNA precursor + 2 CTP + ATP = a tRNA with a 3' CCA end + 3 diphosphate
- QueA, S-adenosylmethionine:tRNA-ribosyltransferase-isomerase (queuine synthetase) (COG0809; EC 2.4.99.17): O1V66_RS13120 (WP_045046028.1, 356 aa)
  7-aminomethyl-7-carbaguanosine(34) in tRNA + S-adenosyl-L-methionine = epoxyqueuosine(34) in tRNA + adenine + L-methionine + 2 H(+)
- QueC, 7-cyano-7-deazaguanine synthase (queuosine biosynthesis) (COG0603; EC 6.3.4.20): O1V66_RS12905 (WP_045046066.1, 232 aa)
  7-carboxy-7-carbaguanine + NH4(+) + 2 ATP = 7-cyano-7-carbaguanine + 2 AMP + 2 diphosphate + 2 H(+)
- QueD, 6-pyruvoyl-tetrahydropterin synthase (COG0720; EC 4.1.2.50): O1V66_RS14005 (WP_045048557.1, 119 aa)
  7,8-dihydroneopterin 3'-triphosphate + H2O = 6-carboxy-5,6,7,8-tetrahydropterin + triphosphate + acetaldehyde + 2 H(+)
- QueE, 7-carboxy-7-deazaguanine synthase NrdG/QueE (COG0602; EC:4.3.99.3): O1V66_RS19790 (WP_045049047.1, 154 aa)
  6-carboxy-5,6,7,8-tetrahydropterin + H(+) = 7-carboxy-7-carbaguanine + NH4(+)
- QueFC, NADPH-dependent 7-cyano-7-deazaguanine reductase QueF, C-terminal domain (COG0780; EC 1.7.1.13): O1V66_RS21480 (WP_045049469.1, 281 aa)
  7-aminomethyl-7-carbaguanine + 2 NADP(+) = 7-cyano-7-carbaguanine + 2 NADPH + 3 H(+)
- SpoU, tRNA G18 (ribose-2'-O)-methylase SpoU (COG0566; EC 2.1.1.34): O1V66_RS13690 (WP_045045925.1, 378 aa), O1V66_RS19405 (WP_045048983.1, 248 aa)
  guanosine(18) in tRNA + S-adenosyl-L-methionine = 2'-O-methylguanosine(18) in tRNA + S-adenosyl-L-homocysteine + H(+)
- TadA, tRNA(Arg) A34 adenosine deaminase TadA (COG0590; EC 3.5.4.33): O1V66_RS13310 (WP_072045027.1, 185 aa)
  adenosine(34) in tRNA + H2O + H(+) = inosine(34) in tRNA + NH4(+)
- RluF, tRNA(Tyr)-35 pseudouridylate synthase RluF (COG1187): O1V66_RS02740 (WP_045047277.1, 236 aa), O1V66_RS09270 (WP_269128347.1, 297 aa), O1V66_RS10340 (WP_045046498.1, 212 aa), O1V66_RS17275 (WP_045048888.1, 290 aa)
- Tgt, Queuine/archaeosine tRNA-ribosyltransferase (COG0343; EC 2.4.2.29): O1V66_RS13115 (WP_045046029.1, 374 aa)
  7-aminomethyl-7-carbaguanine + guanosine(34) in tRNA = 7-aminomethyl-7-carbaguanosine(34) in tRNA + guanine
- TilS, tRNA(Ile)-lysidine synthase TilS/MesJ or tRNA-C32 2-thiocytidine synthase TtcA (COG0037; EC 6.3.4.19;EC 2.8.1.-): O1V66_RS07875 (WP_045047719.1, 309 aa)
  cytidine(34) in tRNA(Ile2) + L-lysine + ATP = lysidine(34) in tRNA(Ile2) + AMP + diphosphate + H(+)
- Trm4, tRNA-C34 or C48 C5-methylase Trm4/Trm9 (COG0144; EC:2.1.1.229;EC 2.1.1.-): O1V66_RS19070 (WP_045049862.1, 429 aa)
  5-(carboxymethyl)uridine(34) in tRNA + S-adenosyl-L-methionine = 5-(2-methoxy-2-oxoethyl)uridine(34) in tRNA + S-adenosyl-L-homocysteine
- Trm7, tRNA-C32/G34 (ribose-2'-O)-methylase Trm7 (COG0293; EC 2.1.1.205): O1V66_RS19585 (WP_045049012.1, 209 aa)
  cytidine(32)/guanosine(34) in tRNA + 2 S-adenosyl-L-methionine = 2'-O-methylcytidine(32)/2'-O-methylguanosine(34) in tRNA + 2 S-adenosyl-L-homocysteine + 2 H(+)
- TrmA, tRNA/tmRNA/rRNA uracil-C5-methylase, TrmA/RlmC/RlmD family (COG2265; EC 2.1.1.35;EC 2.1.1.189;EC 2.1.1.190): O1V66_RS16560 (WP_269127907.1, 363 aa)
  uridine(54) in tRNA + S-adenosyl-L-methionine = 5-methyluridine(54) in tRNA + S-adenosyl-L-homocysteine + H(+); uridine(747) in 23S rRNA + S-adenosyl-L-methionine = 5-methyluridine(747) in 23S rRNA + S-adenosyl-L-homocysteine + H(+); uridine(1939) in 23S rRNA + S-adenosyl-L-methionine = 5-methyluridine(1939) in 23S rRNA + S-adenosyl-L-homocysteine + H(+)
- CmoM, tRNA-U34 5-carboxymethoxyuridine methylase CmoM (COG2227; EC:2.1.1.-): O1V66_RS02260 (WP_045047355.1, 255 aa), O1V66_RS05885 (WP_269128210.1, 142 aa), O1V66_RS14895 (WP_045048401.1, 713 aa)
- TapT, tRNA-U47 aminocarboxypropyltransferase TapT (COG1187; EC:2.5.1.25): O1V66_RS02740 (WP_045047277.1, 236 aa), O1V66_RS09270 (WP_269128347.1, 297 aa), O1V66_RS10340 (WP_045046498.1, 212 aa), O1V66_RS17275 (WP_045048888.1, 290 aa)
  a uridine in tRNA + S-adenosyl-L-methionine = a 3-[(3S)-3-amino-3-carboxypropyl]uridine in tRNA + S-methyl-5'-thioadenosine + H(+)
- TrmL, tRNA(Leu) C34 or U34 (ribose-2'-O)-methylase TrmL, contains SPOUT domain (COG0219; EC 2.1.1.207): O1V66_RS16735 (WP_045049640.1, 157 aa)
  (1) cytidine(34) in tRNA + S-adenosyl-L-methionine = 2'-O-methylcytidine(34) in tRNA + S-adenosyl-L-homocysteine + H(+). (2) 5-carboxymethylaminomethyluridine(34) in tRNA(Leu) + S-adenosyl-L-methionine = 5-carboxymethylaminomethyl-2'-O-methyluridine(34) in tRNA(Leu) + S-adenosyl-L-homocysteine + H(+)
- TrmN6, tRNA1(Val) A37 N6-methylase TrmN6 (COG4123; EC 2.1.1.223): O1V66_RS13405 (WP_045045974.1, 248 aa)
  adenosine(37) in tRNA1(Val) + S-adenosyl-L-methionine = N(6)-methyladenosine(37) in tRNA1(Val) + S-adenosyl-L-homocysteine + H(+)
- TrmO, tRNA (Thr-GGU) A37 N6-methylase (COG1720; EC 2.1.1.-): O1V66_RS21665 (WP_045049435.1, 235 aa)
- Trm14, tRNA-G6 N2-methylase Trm14 (COG0116; EC 2.1.1.256): O1V66_RS11045 (WP_045046386.1, 706 aa)
  guanosine(6) in tRNA + S-adenosyl-L-methionine = N(2)-methylguanosine(6) in tRNA + S-adenosyl-L-homocysteine + H(+)
- TruA, tRNA-U38,U39,U40 pseudouridine synthase TruA (COG0101; EC 5.4.99.12): O1V66_RS02000 (WP_045047405.1, 276 aa)
  uridine(38/39/40) in tRNA = pseudouridine(38/39/40) in tRNA
- TruB, tRNA-U55 pseudouridine synthase TruB (COG0130; EC 5.4.99.25): O1V66_RS19640 (WP_045049020.1, 314 aa)
  uridine(55) in tRNA = pseudouridine(55) in tRNA
- TruD, tRNA(Glu) U13 pseudouridine synthase TruD (COG0585; EC 5.4.99.27): O1V66_RS13935 (WP_045048568.1, 348 aa)
  uridine(13) in tRNA = pseudouridine(13) in tRNA
Not found in this genome: MiaE (COG4445), Bud32 (COG3642), Pcc1 (COG2892), Trm11 (COG1041), MnmC (COG4121), MnmG (COG0445), QueG (COG1600), CCA1 (COG1746), Cgi121 (COG1617), Gcd14 (COG2519), Pus10 (COG1258), SEN2 (COG1676), SelU (COG2603), Tan1 (COG1818), Thg1 (COG4021), TiaS (COG1571), TmcA (COG1444), TmcAL (COG1323), Trl1 (COG5324), Trm5 (COG2520), TrmFO (COG1206), TrmJ (COG0565), Dcm (COG0270), CmoB (COG0500), TrmK (COG2384), TrmR (COG4122), TrmY (COG1901), Trm1 (COG1867), Trm10 (COG2419), Tyw1 (COG0731), Tyw3 (COG1590),  (COG2117)

Pathway or system: tRNA modification.
